# Vancomycin resistance - Aquicella lusitana
KEGG pathway alg01502
Organism: Aquicella lusitana (Prokaryotes > Bacteria > other Gammaproteobacteria > Aquicella)
Derived from the reference map by orthology, which does not show that the pathway is active here.
Class: Human Diseases > Drug resistance: antimicrobial

Genes
ddpX (AQULUS_13840): D-alanyl-D-alanine dipeptidase [K08641; EC 3.4.13.22]
ddlA (AQULUS_20230): D-alanine--D-alanine ligase A [K01921; EC 6.3.2.4]
alr (AQULUS_04380): Alanine racemase, biosynthetic [K01775; EC 5.1.1.1]
murF (AQULUS_04870): UDP-N-acetylmuramoyl-tripeptide--D-alanyl-D-alanine ligase [K01929; EC 6.3.2.10]
mraY (AQULUS_06960): Phospho-N-acetylmuramoyl-pentapeptide-transferase [K01000; EC 2.7.8.13]
murG (AQULUS_06990): UDP-N-acetylglucosamine--N-acetylmuramyl-(pentapeptide) pyrophosphoryl-undecaprenol N-acetylglucosamine transferase [K02563; EC 2.4.1.227]
